MapMan bin: Lipid metabolism > phytosterol biosynthesis > phytosterol esterification
Species: Dioscorea dumetorum
Database: MapMan bin assignment (PLAZA 5.0)
Identifier: 5.5.4
Parent bin: Lipid metabolism > phytosterol biosynthesis
Child terms with annotated genes: Lipid metabolism > phytosterol biosynthesis > phytosterol esterification > phospholipid:sterol acyltransferase (1); Lipid metabolism > phytosterol biosynthesis > phytosterol esterification > acyl-CoA:cholesterol acyltransferase (1)

Lipid metabolism > phytosterol biosynthesis > phytosterol esterification > phospholipid:sterol acyltransferase (1):
DDU689G0143

Lipid metabolism > phytosterol biosynthesis > phytosterol esterification > acyl-CoA:cholesterol acyltransferase (1):
DDU469G0113
